Pathway: Ascorbate and aldarate metabolism - Gilvimarinus japonicus
KEGG pathway gjp00053
Organism: Gilvimarinus japonicus (Prokaryotes > Bacteria > other Gammaproteobacteria > Gilvimarinus)
Genes are placed on KEGG's reference pathway by orthology. The organism may not use every step.
Only part of this genome's gene assignments is listed here.
Class: Metabolism > Carbohydrate metabolism

Reactions
  beta-D-Glucuronoside => D-Glucuronate. H2O + beta-D-Glucuronoside <=> D-Glucuronate + Alcohol (R01478, EC 3.2.1.31). Catalysed by beta-glucuronidase: R50076_32030.
